Glutathione biosynthesis in Brachypodium distachyon

Class: Sulfur metabolism. Proteins placed by automatic annotation (unreviewed entries).

Sub-pathway: glutathione from L-cysteine and L-glutamate
Step 1 of 2: glutamate--cysteine ligase (EC 6.3.2.2). Genes: LOC100837682 (I1HMP3)
  L-cysteine + L-glutamate + ATP = gamma-L-glutamyl-L-cysteine + ADP + phosphate + H(+) [RHEA:13285]
Step 2 of 2: glutathione synthase (EC 6.3.2.3). Genes: LOC100840147 (I1IHZ4), LOC100833508 (I1IJU8), LOC100837821 (I1ITB3)
  gamma-L-glutamyl-L-cysteine + glycine + ATP = glutathione + ADP + phosphate + H(+) [RHEA:13557]
